L-methionine biosynthesis via salvage pathway in Neisseria bacilliformis ATCC BAA-1200

Class: Amino-acid biosynthesis. Proteins placed by automatic annotation (unreviewed entries).

Sub-pathway: S-methyl-5-thio-alpha-D-ribose 1-phosphate from S-methyl-5'-thioadenosine (hydrolase route)
Step 1 of 2: adenosylhomocysteine nucleosidase (EC 3.2.2.9); methylthioadenosine nucleosidase (EC 3.2.2.16). Genes: mtnN (HMPREF9123_2555, F2BFP8)
  S-methyl-5'-thioadenosine + H2O = 5-(methylsulfanyl)-D-ribose + adenine [RHEA:13617]
  5'-deoxyadenosine + H2O = 5-deoxy-D-ribose + adenine [RHEA:29859]
  S-adenosyl-L-homocysteine + H2O = S-(5-deoxy-D-ribos-5-yl)-L-homocysteine + adenine [RHEA:17805]
